MapMan bin: Coenzyme metabolism > iron-sulfur cluster assembly machinery > plastidial SUF system > assembly phase > SUF-BCD scaffold complex > component SUF-D
Species: Schrenkiella parvula
Database: MapMan bin assignment (PLAZA 5.0)
Identifier: 7.11.1.1.1.3
Parent bin: Coenzyme metabolism > iron-sulfur cluster assembly machinery > plastidial SUF system > assembly phase > SUF-BCD scaffold complex

Genes assigned to this bin (1):
- Sp1g28400
